Organism: Rattus norvegicus (translated from human by orthology)
Evidence: text mining, prediction, high-throughput screens or automatic expansion of pathway diagrams; not curated as such by hand

Text-mined or predicted regulation:
1. A6HC66 regulates transcription of [this gene product] [PAZAR, DoRothEA confidence D; PMID 21447827]
2. Sp1 (Transcription factor Sp1) induces transcription of [this gene product] [ExTRI; PMID 18006846]
3. Sp3 induces transcription of [this gene product] [ExTRI; PMID 18006846]
4. Sp4 induces transcription of [this gene product] [ExTRI; PMID 18006846]
5. Transcription factors without a cited paper, each regulates transcription of [this gene product]: A0A8I5ZMQ8, Egr1, Ets1, Fos, Foxa1, Gata2, Gata3, Mitf, Prdm14, Tfap2c [PAZAR, DoRothEA confidence D]; Arid2 [ReMap, DoRothEA confidence D]

Target: Zbtb10
Identifier: A0A0G2K3H8